# Cell wall organisation > pectin > modification and degradation > pectin acetylation > polysaccharide O-acetyltransferase (TBR)

Organism: Lotus japonicus
Source: MapMan bin assignment (MapMan store resource 543)

Genes assigned to this bin (7):
lotjagi5g1v0360900, lotjagi4g1v0308600, lotjagi5g1v0102300, lotjagi2g1v0322800, lotjagi1g1v0759600, lotjagi1g1v0279500, lotjagi4g1v0155500

Identifier: 21.3.5.4.2
Parent bin: Cell wall organisation > pectin > modification and degradation > pectin acetylation
